Organism: Sulfolobus acidocaldarius DSM 639, genome GCF_000012285.1 (Crenarchaeota); 13 of 21 orthologous groups of one pathway present.

- SUI1, Translation initiation factor 1 (eIF-1/SUI1) (COG0023): SACI_RS04135 (WP_011277734.1, 99 aa)
- Efp, Translation elongation factor P (EF-P)/translation initiation factor 5A (eIF-5A) (COG0231): SACI_RS06270 (WP_011278151.1, 131 aa)
- InfA, Translation initiation factor IF-1 (COG0361): SACI_RS04605 (WP_011277828.1, 108 aa)
- FusA, Translation elongation factor EF-G, a GTPase (COG0480): SACI_RS02865 (WP_015385460.1, 737 aa)
- InfB, Translation initiation factor IF-2, a GTPase (COG0532): SACI_RS03305 (WP_011277577.1, 602 aa)
- SUI2, Translation initiation factor 2, alpha subunit (eIF-2alpha) (COG1093): SACI_RS06090 (WP_011278119.1, 263 aa)
- eRF1, Peptide chain release factor 1 (eRF1) (COG1503): SACI_RS04770 (WP_080504010.1, 361 aa)
- GCD7, Translation initiation factor 2, beta subunit (eIF-2beta)/eIF-5 N-terminal domain (COG1601): SACI_RS04590 (WP_011277825.1, 141 aa)
- TIF6, Translation initiation factor 6 (eIF-6) (COG1976): SACI_RS06995 (WP_011278288.1, 223 aa)
- EFB1, Translation elongation factor EF-1beta (COG2092): SACI_RS03695 (WP_015385494.1, 91 aa)
- SelB, Selenocysteine-specific translation elongation factor SelB (COG3276): SACI_RS00655 (WP_011277062.1, 284 aa)
- TEF1, Translation elongation factor EF-1alpha (GTPase) (COG5256): SACI_RS03255 (WP_011277567.1, 435 aa)
- GCD11, Translation initiation factor 2, gamma subunit (eIF-2gamma, GTPase) (COG5257): SACI_RS03985 (WP_011277701.1, 416 aa)
Not found in this genome: TufA (COG0050), Pth (COG0193), PrfA (COG0216), Tsf (COG0264), InfC (COG0290), GCD2 (COG1184), PrfB (COG1186), PrfC (COG4108)

Pathway or system: Translation factors.
